Quinolate metabolism in Homo sapiens

Class: Secondary metabolite metabolism. Proteins placed by automatic annotation (unreviewed entries).

Member: aminocarboxymuconate-semialdehyde decarboxylase (EC 4.1.1.45). Genes: Q6ZV40, ACMSD (A0A0S2Z630)
  (2Z,4Z)-2-amino-3-carboxymuconate 6-semialdehyde + H(+) = 2-aminomuconate 6-semialdehyde + CO2 [RHEA:16557]
